A KEGG organism pathway
Organism: Pseudomonas tensinigenes (Prokaryotes > Bacteria > other Gammaproteobacteria > Pseudomonas)
The steps and any description are KEGG's general ones. This genome's genes are matched to them by orthology.

Interactions and regulation (reference wiring, genes placed by orthology):
The complex of HU718_028540 [chpC] + HU718_028555 [pilI] + HU718_028550 [pilJ] + HU718_028545 [chpA] activates pilH and pilG by phosphorylation.
crp/HU718_001985 [crp]/HU718_008160 [crp] represses expression of HU718_008900 [flrA].
HU718_021495 [sagS] activates HU718_008955 [hptB] by phosphorylation.
HU718_008955 [hptB] activates HU718_008950 [hsbR] by phosphorylation.
HU718_008950 [hsbR] inhibits HU718_008945 [hsbA] by phosphorylation.
HU718_008945 [hsbA] inhibits flgM.
flgM inhibits HU718_009045 [fliA].
HU718_022660 [two-component system, sensor histidine kinase] activates HU718_008955 [hptB] by phosphorylation.
HU718_026700 [ladS] activates HU718_022715 [barA].
HU718_022715 [barA] activates uvrY by phosphorylation.
csrA represses expression of tssM group (tssM, tssK, tssA, tssB, tssC, tssG, tssH, HU718_000330 [stp1], HU718_012145 [impL], HU718_011760 [hcp], HU718_012115 [hcp], HU718_017650 [hcp], HU718_020015 [hcp]) and HU718_000875 [algA]/HU718_005855 [algA].
csrA indirectly inhibits HU718_024090 [sadC].
The complex of HU718_006380 [wspA] + HU718_006385 [wspB]/HU718_006395 [wspD] + HU718_006400 [wspE] activates HU718_006410 [wspR] and HU718_006405 [wspF] by phosphorylation.
HU718_006405 [wspF] inhibits HU718_006380 [wspA].
HU718_004110 [retS] inhibits HU718_022715 [barA].
3',5'-Cyclic diGMP activates HU718_005900 [alg44].
3',5'-Cyclic diGMP inhibits HU718_008900 [flrA].
3',5'-Cyclic diGMP is linked to HU718_003555 [fimW] (relation type not given).
HU718_008900 [flrA] represses expression of HU718_000875 [algA]/HU718_005855 [algA].

Genes:
HU718_028550: type IV pili methyl-accepting chemotaxis transducer N-terminal domain-containing protein [K02660]
HU718_028555: chemotaxis protein CheW [K02659]
HU718_028545: Hpt domain-containing protein [K06596]
HU718_028540: chemotaxis protein CheW [K06598]
pilH (HU718_028560): twitching motility response regulator PilH [K02658]
pilG (HU718_028565): twitching motility response regulator PilG [K02657]
cpdA (HU718_003510): 3',5'-cyclic-AMP phosphodiesterase [K03651; EC 3.1.4.53]
HU718_001985: Crp/Fnr family transcriptional regulator [K10914]
HU718_008160: cyclic nucleotide-binding domain-containing protein [K10914]
crp (HU718_027590): cAMP-activated global transcriptional regulator CRP [K10914]
HU718_008900: sigma-54 dependent transcriptional regulator [K10941]
trpE (HU718_027620): anthranilate synthase component I [K01657; EC 4.1.3.27]
HU718_027610: aminodeoxychorismate/anthranilate synthase component II [K01658; EC 4.1.3.27]
HU718_022715: response regulator [K07678; EC 2.7.13.3]
HU718_026700: response regulator [K20971]
HU718_004110: response regulator [K20972]
uvrY (HU718_013925): UvrY/SirA/GacA family response regulator transcription factor [K07689]
csrA (HU718_010910): carbon storage regulator CsrA [K03563]
csrA (HU718_022080): carbon storage regulator CsrA [K03563]
csrA (HU718_023200): carbon storage regulator CsrA [K03563]
HU718_021495: response regulator [K20973; EC 2.7.13.3]
HU718_022660: response regulator [K20974; EC 2.7.13.3]
HU718_008955: Hpt domain-containing protein [K20976]
HU718_008950: fused response regulator/phosphatase [K20977]
HU718_008945: STAS domain-containing protein [K20978]
flgM (HU718_023105): flagellar biosynthesis anti-sigma factor FlgM [K02398]
HU718_009045: RNA polymerase sigma factor FliA [K02405]
HU718_000330: serine/threonine-protein phosphatase [K11915; EC 3.1.3.16]
tssM (HU718_000335): type VI secretion system membrane subunit TssM [K11891]
HU718_012145: type VI secretion system protein ImpL [K11891]
tssK (HU718_000345): type VI secretion system baseplate subunit TssK [K11893]
tssK (HU718_012135): type VI secretion system baseplate subunit TssK [K11893]
tssA (HU718_012150): type VI secretion system protein TssA [K11902]
tssB (HU718_000420): type VI secretion system contractile sheath small subunit [K11901]
tssB (HU718_012125): type VI secretion system contractile sheath small subunit [K11901]
tssC (HU718_000415): type VI secretion system contractile sheath large subunit [K11900]
tssC (HU718_012120): type VI secretion system contractile sheath large subunit [K11900]
HU718_011760: Hcp family type VI secretion system effector [K11903]
HU718_012115: type VI secretion system tube protein Hcp [K11903]
HU718_017650: Hcp family type VI secretion system effector [K11903]
HU718_020015: Hcp family type VI secretion system effector [K11903]
tssG (HU718_000375): type VI secretion system baseplate subunit TssG [K11895]
tssG (HU718_012100): type VI secretion system baseplate subunit TssG [K11895]
tssH (HU718_000370): type VI secretion system ATPase TssH [K11907]
tssH (HU718_012095): type VI secretion system ATPase TssH [K11907]
HU718_006380: methyl-accepting chemotaxis protein [K13487]
HU718_006400: hybrid sensor histidine kinase/response regulator [K13490]
HU718_006385: chemotaxis protein CheW [K13488]
HU718_006395: chemotaxis protein CheW [K13489]
HU718_006405: chemotaxis response regulator protein-glutamate methylesterase [K13491; EC 3.1.1.61]
HU718_006410: PleD family two-component system response regulator [K11444; EC 2.7.7.65]
HU718_024090: GGDEF domain-containing protein [K21019; EC 2.7.7.65]
HU718_004525: diguanylate cyclase [K21021; EC 2.7.7.65]
HU718_016220: EAL domain-containing protein [K21023; EC 2.7.7.65]
HU718_024240: EAL domain-containing protein [K21024; EC 3.1.4.52]
HU718_000875: mannose-1-phosphate guanylyltransferase/mannose-6-phosphate isomerase [K16011; EC 2.7.7.13, 5.3.1.8]
HU718_005855: mannose-1-phosphate guanylyltransferase/mannose-6-phosphate isomerase [K16011; EC 2.7.7.13, 5.3.1.8]
HU718_005900: alginate biosynthesis protein Alg44 [K19291; EC 2.4.1.33]
HU718_003555: molecular chaperone [K23127]

This pathway is Biofilm formation - Pseudomonas aeruginosa - Pseudomonas tensinigenes.
KEGG pathway ptz02025
Class: Cellular Processes > Cellular community - prokaryotes
